Pathway: Plant hormone signal transduction - Wolffia australiana
KEGG pathway wau04075
Organism: Wolffia australiana (Eukaryotes > Plants > Monocots > Alismatales)
The steps and any description are KEGG's general ones. This genome's genes are matched to them by orthology.
Only part of this genome's gene assignments is listed here.
Class: Environmental Information Processing > Signal transduction

[Interactions and regulation (reference wiring, genes placed by orthology)]
  Key: -> activation, -| inhibition, => induced expression, =| repressed expression, --- binding, -+- dissociation, ..> indirect effect, -/- lost interaction, ... state change.
  Brassinolide is linked to BRI1 (relation type not given)

[Genes]
  LOC144706875 (144706875): calmodulin [K02183]
  CAM3 (144708784): calmodulin [K02183]
  LOC144715503 (144715503): calmodulin [K02183]
  BRI1 (144703833): protein brassinosteroid insensitive 1 [K13415; EC 2.7.10.1, 2.7.11.1]
  LOC144706348 (144706348): transcription factor TGA [K14431]
  LOC144702941 (144702941): F-box protein GID2 [K14495]
  SNRK2-8 (144701790): serine/threonine-protein kinase SRK2 [K14498; EC 2.7.11.1]
  LOC144705714 (144705714): serine/threonine-protein kinase SRK2 [K14498; EC 2.7.11.1]
  LOC144705912 (144705912): serine/threonine-protein kinase SRK2 [K14498; EC 2.7.11.1]
  LOC144706774 (144706774): serine/threonine-protein kinase SRK2 [K14498; EC 2.7.11.1]
  LOC144708383 (144708383): serine/threonine-protein kinase SRK2 [K14498; EC 2.7.11.1]
